One subsystem of EMBL GEMs Sporomusa acidovorans Mol, a genome-scale metabolic model of Sporomusa acidovorans Mol: 6 reactions and 6 genes.
The model file names no subsystems; reactions are grouped by the subsystem or pathway that their identifiers have in BiGG, VMH, KEGG or MetaCyc, so a group may be only a fragment of its pathway.

1. Methylglyoxal synthase, EC 4.2.3.3
   Dihydroxyacetone phosphate → Methylglyoxal + Phosphate  (cytosol)
   Genes: WP_093792432.1 or WP_093795449.1 (can also be spontaneous)

2. Aldose reductase (methylglyoxal), EC 1.1.1.-
   H+ + Methylglyoxal + NADPH → Acetol + NADP+  (cytosol)

3. D-Lactaldehyde:NAD+ 1-oxidoreductase, EC 1.1.1.79
   H+ + Methylglyoxal + NADH → D-Lactaldehyde + NAD+  (cytosol)
   Genes: WP_093794450.1

4. Lacaldehyde reductase (R-propane-1,2-diol forming), EC 1.1.1.77
   H+ + D-Lactaldehyde + NADH ⇌ (R)-Propane-1,2-diol + NAD+  (cytosol)
   Genes: WP_093794276.1

5. Lactoylglutathione lyase, EC 4.4.1.5
   Reduced glutathione + Methylglyoxal → (R)-S-Lactoylglutathione  (cytosol)
   Genes: WP_093793871.1

6. Hydroxyacylglutathione hydrolase, EC 3.1.2.6
   H2O + (R)-S-Lactoylglutathione → Reduced glutathione + H+ + D-Lactate  (cytosol)
   Genes: WP_093794599.1

Subsystem: Methylglyoxal Metabolism